L-serine biosynthesis in Hymenobacter fodinae

Class: Amino-acid biosynthesis. Proteins placed by automatic annotation (unreviewed entries).

Sub-pathway: L-serine from 3-phospho-D-glycerate
Step 1 of 3: phosphoglycerate dehydrogenase (EC 1.1.1.95); 2-oxoglutarate reductase (EC 1.1.1.399). Genes: serA (EU556_06570, A0A4Z0PDV1)
  (2R)-3-phosphoglycerate + NAD(+) = 3-phosphooxypyruvate + NADH + H(+) [RHEA:12641]
  (R)-2-hydroxyglutarate + NAD(+) = 2-oxoglutarate + NADH + H(+) [RHEA:49612]
Step 2 of 3: phosphoserine transaminase (EC 2.6.1.52). Genes: EU556_23110 (A0A4Z0P0U7)
  O-phospho-L-serine + 2-oxoglutarate = 3-phosphooxypyruvate + L-glutamate [RHEA:14329]
  4-(phosphooxy)-L-threonine + 2-oxoglutarate = (R)-3-hydroxy-2-oxo-4-phosphooxybutanoate + L-glutamate [RHEA:16573]
